# External stimuli response > carbon dioxide > sensing and signalling

Organism: Spirodela polyrhiza
Source: MapMan bin assignment (MapMan store resource 545)

External stimuli response > carbon dioxide > sensing and signalling > bicarbonate signal transducer (RHC1) (1):
- spipo1g0093700

External stimuli response > carbon dioxide > sensing and signalling > signal transducer kinase (CBC) (2):
spipo18g0020600, spipo19g0019000

Identifier: 26.2.1
Parent bin: External stimuli response > carbon dioxide
Child terms with annotated genes: External stimuli response > carbon dioxide > sensing and signalling > bicarbonate signal transducer (RHC1) (1); External stimuli response > carbon dioxide > sensing and signalling > signal transducer kinase (CBC) (2)
